Glycolysis / Gluconeogenesis - Penicillium oxalicum
KEGG pathway pou00010
Organism: Penicillium oxalicum (Eukaryotes > Fungi > Ascomycetes > Eurotiomycetes)
Genes are placed on KEGG's reference pathway by orthology. The organism may not use every step.
Only part of this genome's gene assignments is listed here.
Class: Metabolism > Carbohydrate metabolism

Glycolysis is the process of converting glucose into pyruvate and generating small amounts of ATP (energy) and NADH (reducing power). It is a central pathway that produces important precursor metabolites: six-carbon compounds of glucose-6P and fructose-6P and three-carbon compounds of glycerone-P, glyceraldehyde-3P, glycerate-3P, phosphoenolpyruvate, and pyruvate. Acetyl-CoA, another important precursor metabolite, is produced by oxidative decarboxylation of pyruvate. When the enzyme genes of this pathway are examined in completely sequenced genomes, the reaction steps of three-carbon compounds from glycerone-P to pyruvate form a conserved core module, which is found in almost all organisms and which sometimes contains operon structures in bacterial genomes. Gluconeogenesis is a synthesis pathway of glucose from noncarbohydrate precursors. It is essentially a reversal of glycolysis with minor variations of alternative paths.

Glycolysis (Embden-Meyerhof pathway), glucose => pyruvate (module M00001, complete in this genome)
1) alpha-D-Glucose => alpha-D-Glucose 6-phosphate. ATP + alpha-D-Glucose <=> ADP + alpha-D-Glucose 6-phosphate (R01786, EC 2.7.1.1). Catalysed by hexokinase: POX_a00851, POX_c04316, POX_f07507, POX_f07661, POX_f07727.
2) alpha-D-Glucose 6-phosphate <=> D-Fructose 6-phosphate (R13199, EC 5.3.1.9). Catalysed by glucose-6-phosphate isomerase: POX_f07867.
3) D-Fructose 6-phosphate => D-Fructose 1,6-bisphosphate. ATP + D-Fructose 6-phosphate <=> ADP + D-Fructose 1,6-bisphosphate (R00756, EC 2.7.1.11). Catalysed by 6-phosphofructokinase 1: POX_g09357.
4) D-Fructose 1,6-bisphosphate <=> Glycerone phosphate + D-Glyceraldehyde 3-phosphate (R01068, EC 4.1.2.13). Catalysed by fructose-bisphosphate aldolase, class II: POX_b03125, POX_d05530.
5) Glycerone phosphate <=> D-Glyceraldehyde 3-phosphate. D-Glyceraldehyde 3-phosphate <=> Glycerone phosphate (R01015, EC 5.3.1.1). Catalysed by triosephosphate isomerase (TIM): POX_d05468, POX_e07101.
6) D-Glyceraldehyde 3-phosphate <=> 3-Phospho-D-glyceroyl phosphate. D-Glyceraldehyde 3-phosphate + Orthophosphate + NAD+ <=> 3-Phospho-D-glyceroyl phosphate + NADH + H+ (R01061, EC 1.2.1.12). Catalysed by glyceraldehyde 3-phosphate dehydrogenase (phosphorylating): POX_a00047, POX_b03337.
7) 3-Phospho-D-glyceroyl phosphate <=> 3-Phospho-D-glycerate. ATP + 3-Phospho-D-glycerate <=> ADP + 3-Phospho-D-glyceroyl phosphate (R01512, EC 2.7.2.3). Catalysed by phosphoglycerate kinase: POX_d05637.
8) 3-Phospho-D-glycerate <=> 2-Phospho-D-glycerate. 2-Phospho-D-glycerate <=> 3-Phospho-D-glycerate (R01518, EC 5.4.2.12). Catalysed by 2,3-bisphosphoglycerate-independent phosphoglycerate mutase: POX_b02973.
9) 2-Phospho-D-glycerate <=> Phosphoenolpyruvate. 2-Phospho-D-glycerate <=> Phosphoenolpyruvate + H2O (R00658, EC 4.2.1.11). Catalysed by enolase 1/2/3: POX_c04778, POX_e06583.
10) Phosphoenolpyruvate => Pyruvate. ATP + Pyruvate <=> ADP + Phosphoenolpyruvate (R00200, EC 2.7.1.40). Catalysed by pyruvate kinase: POX_b02752.

Gluconeogenesis, oxaloacetate => fructose-6P (module M00003, complete in this genome)
1) Oxaloacetate => Phosphoenolpyruvate. ATP + Oxaloacetate <=> ADP + Phosphoenolpyruvate + CO2 (R00341, EC 4.1.1.49). Catalysed by phosphoenolpyruvate carboxykinase (ATP): POX_a01092.
2) Phosphoenolpyruvate <=> 2-Phospho-D-glycerate. Reaction R00658 (POX_c04778, POX_e06583), as in step 9 of module M00001.
3) 2-Phospho-D-glycerate <=> 3-Phospho-D-glycerate. Reaction R01518 (POX_b02973), as in step 8 of module M00001.
4) 3-Phospho-D-glycerate <=> 3-Phospho-D-glyceroyl phosphate. Reaction R01512 (POX_d05637), as in step 7 of module M00001.
5) 3-Phospho-D-glyceroyl phosphate <=> D-Glyceraldehyde 3-phosphate. Reaction R01061 (POX_a00047, POX_b03337), as in step 6 of module M00001.
6) D-Glyceraldehyde 3-phosphate <=> Glycerone phosphate. Reaction R01015 (POX_d05468, POX_e07101), as in step 5 of module M00001.
7) Glycerone phosphate + D-Glyceraldehyde 3-phosphate <=> D-Fructose 1,6-bisphosphate. Reaction R01068 (POX_b03125, POX_d05530), as in step 4 of module M00001.
8) D-Fructose 1,6-bisphosphate => D-Fructose 6-phosphate. D-Fructose 1,6-bisphosphate + H2O <=> D-Fructose 6-phosphate + Orthophosphate (R00762, EC 3.1.3.11). Catalysed by fructose-1,6-bisphosphatase I: POX_a01485.

Pyruvate oxidation, pyruvate => acetyl-CoA (module M00307, complete in this genome)
1) Pyruvate + Thiamin diphosphate => 2-(alpha-Hydroxyethyl)thiamine diphosphate. Pyruvate + Thiamin diphosphate <=> 2-(alpha-Hydroxyethyl)thiamine diphosphate + CO2 (R00014, EC 1.2.4.1, 4.1.1.1). Catalysed by pyruvate dehydrogenase E1 component subunit alpha: POX_e06462; pyruvate dehydrogenase E1 component subunit beta: POX_g09193; pyruvate decarboxylase: POX_b03020, POX_b03059.
2) 2-(alpha-Hydroxyethyl)thiamine diphosphate + Enzyme N6-(lipoyl)lysine <=> [Dihydrolipoyllysine-residue acetyltransferase] S-acetyldihydrolipoyllysine + Thiamin diphosphate (R03270, EC 1.2.4.1). Catalysed by pyruvate dehydrogenase E1 component subunit alpha: POX_e06462; pyruvate dehydrogenase E1 component subunit beta: POX_g09193.
3) [Dihydrolipoyllysine-residue acetyltransferase] S-acetyldihydrolipoyllysine <=> Acetyl-CoA + Enzyme N6-(dihydrolipoyl)lysine. Acetyl-CoA + Enzyme N6-(dihydrolipoyl)lysine <=> CoA + [Dihydrolipoyllysine-residue acetyltransferase] S-acetyldihydrolipoyllysine (R02569, EC 2.3.1.12). Catalysed by pyruvate dehydrogenase E2 component (dihydrolipoyllysine-residue acetyltransferase): POX_e06186.
  Alternative to steps 1-3: Pyruvate => Acetyl-CoA. Pyruvate + CoA + NAD+ <=> Acetyl-CoA + CO2 + NADH + H+ (R00209, EC 1.2.1.104). Catalysed by pyruvate dehydrogenase E1 component subunit alpha: POX_e06462; pyruvate dehydrogenase E1 component subunit beta: POX_g09193; dihydrolipoyl dehydrogenase: POX_g08941; pyruvate dehydrogenase E2 component (dihydrolipoyllysine-residue acetyltransferase): POX_e06186.
4) Enzyme N6-(dihydrolipoyl)lysine <=> Enzyme N6-(lipoyl)lysine. Enzyme N6-(dihydrolipoyl)lysine + NAD+ <=> Enzyme N6-(lipoyl)lysine + NADH + H+ (R07618, EC 1.8.1.4). Catalysed by dihydrolipoyl dehydrogenase: POX_g08941.

Further reactions
  alpha-D-Glucose <=> beta-D-Glucose (R01602, EC 5.1.3.3). Catalysed by aldose 1-epimerase: POX_b02842, POX_g09095.
  beta-D-Glucose => beta-D-Glucose 6-phosphate. ATP + beta-D-Glucose <=> ADP + beta-D-Glucose 6-phosphate (R01600, EC 2.7.1.1). Catalysed by hexokinase: POX_a00851, POX_c04316, POX_f07507, POX_f07661, POX_f07727.
  alpha-D-Glucose 6-phosphate <=> beta-D-Glucose 6-phosphate (R02739, EC 5.1.3.15, 5.3.1.9). Catalysed by glucose-6-phosphate 1-epimerase: POX_b02422; glucose-6-phosphate isomerase: POX_f07867.
  alpha-D-Glucose 6-phosphate <=> beta-D-Fructose 6-phosphate (R02740, EC 5.3.1.9). Catalysed by glucose-6-phosphate isomerase: POX_f07867.
  Pyruvate <=> Phosphoenolpyruvate. ATP + Pyruvate + H2O <=> AMP + Phosphoenolpyruvate + Orthophosphate (R00199, EC 2.7.9.2). Catalysed by pyruvate, water dikinase: POX_c04520.
  Acetate => Acetyl-CoA. ATP + Acetate + CoA <=> AMP + Diphosphate + Acetyl-CoA (R00235, EC 6.2.1.1). Catalysed by acetyl-CoA synthetase: POX_a01556, POX_g08924.
  2-(alpha-Hydroxyethyl)thiamine diphosphate => Acetaldehyde. Acetaldehyde + Thiamin diphosphate <=> 2-(alpha-Hydroxyethyl)thiamine diphosphate (R00755, EC 4.1.1.1). Catalysed by pyruvate decarboxylase: POX_b03020, POX_b03059.
  Acetaldehyde <=> Acetate. Acetaldehyde + NAD+ + H2O <=> Acetate + NADH + H+ (R00710, EC 1.2.1.3). Catalysed by aldehyde dehydrogenase (NAD+): POX_b02399, POX_d04855, POX_f08029, POX_g08854.
  (S)-Lactate <=> Pyruvate. (S)-Lactate + NAD+ <=> Pyruvate + NADH + H+ (R00703, EC 1.1.1.27). Catalysed by L-lactate dehydrogenase: POX_c04641, POX_g09158.
  Ethanol <=> Acetaldehyde. Ethanol + NADP+ <=> Acetaldehyde + NADPH + H+ (R00746, EC 1.1.1.2). Catalysed by alcohol dehydrogenase (NADP+): POX_a01664, POX_b02064, POX_b02784, POX_c04734, POX_d05723, POX_d05864, POX_g08906.
  Ethanol <=> Acetaldehyde. Ethanol + NAD+ <=> Acetaldehyde + NADH + H+ (R00754, EC 1.1.1.1). Catalysed by S-(hydroxymethyl)glutathione dehydrogenase / alcohol dehydrogenase: POX_e07090; alcohol dehydrogenase, propanol-preferring: POX_a00692, POX_b01971, POX_c04274.
  D-Glucose 1-phosphate <=> alpha-D-Glucose 6-phosphate (R00959, EC 5.4.2.2). Catalysed by phosphoglucomutase: POX_b03109, POX_g08943.

Modules complete in this genome
  Glycolysis, core module involving three-carbon compounds (M00002)
  Gluconeogenesis, oxaloacetate => fructose-6P (M00003)
  Glycolysis (Embden-Meyerhof pathway), glucose => pyruvate (M00001)
  Pyruvate oxidation, pyruvate => acetyl-CoA (M00307)
